Organism: Nonomuraea muscovyensis. Proteins placed by automatic annotation (unreviewed entries).

Sub-pathway: L-homocysteine from S-adenosyl-L-homocysteine
Step 1 of 1: adenosylhomocysteinase (EC 3.13.2.1). Genes: ahcY (FHU36_007339, A0A7X0C9G3), ahcY (FHU36_007338, A0A7X0F2S6)
  S-adenosyl-L-homocysteine + H2O = L-homocysteine + adenosine [RHEA:21708]

Pathway: L-homocysteine biosynthesis (amino-acid biosynthesis) in Nonomuraea muscovyensis.
